Organism: Phyllobacterium sophorae. Proteins placed by automatic annotation (unreviewed entries).

Sub-pathway: CMP-3-deoxy-D-manno-octulosonate from 3-deoxy-D-manno-octulosonate and CTP
Step 1 of 1: 3-deoxy-manno-octulosonate cytidylyltransferase (EC 2.7.7.38). Genes: kdsB (CU103_14105, A0A2P7BCK8)
  3-deoxy-alpha-D-manno-oct-2-ulosonate + CTP = CMP-3-deoxy-beta-D-manno-octulosonate + diphosphate [RHEA:23448]

Pathway: CMP-3-deoxy-D-manno-octulosonate biosynthesis (nucleotide-sugar biosynthesis) in Phyllobacterium sophorae.
